Protoheme biosynthesis in Edaphosphingomonas fennica

Class: Porphyrin-containing compound metabolism. Proteins placed by automatic annotation (unreviewed entries).

Sub-pathway: protoheme from protoporphyrin-IX
Step 1 of 1: protoporphyrin ferrochelatase (EC 4.98.1.1); coproporphyrin ferrochelatase (EC 4.99.1.9). Genes: hemH (CV103_06120, A0A2T4I579)
  heme b + 2 H(+) = protoporphyrin IX + Fe(2+) [RHEA:22584]
  Fe-coproporphyrin III + 2 H(+) = coproporphyrin III + Fe(2+) [RHEA:49572]
